Isoleucine, leucine, valine biosynthesis in Cystobacter fuscus DSM 52655

Genome GCF_002305875.1 (Myxococcota); 10 of 11 orthologous groups present.

- IlvA, Threonine deaminase (COG1171; EC 4.3.1.19): CYFUS_RS41275 (WP_095990199.1, 404 aa)
- IlvB, Acetolactate synthase large subunit (COG0028; EC 2.2.1.6): CYFUS_RS22905 (WP_095987167.1, 546 aa), CYFUS_RS29210 (WP_095988214.1, 624 aa), CYFUS_RS33920 (WP_095988996.1, 608 aa), CYFUS_RS38760 (WP_095989780.1, 546 aa), CYFUS_RS45975 (WP_095990999.1, 595 aa), CYFUS_RS49505 (WP_095991601.1, 594 aa)
- IlvH, Acetolactate synthase small subunit (COG0440; EC 2.2.1.6): CYFUS_RS33925 (WP_095988997.1, 179 aa)
- IlvC, Ketol-acid reductoisomerase (COG0059; EC 1.1.1.86): CYFUS_RS33960 (WP_095989004.1, 338 aa)
- IlvD, Dihydroxyacid dehydratase (COG0129; EC 4.2.1.9): CYFUS_RS33955 (WP_095989003.1, 579 aa)
- LeuA, Isopropylmalate synthase (COG0119; EC 2.3.3.13): CYFUS_RS25990 (WP_095987680.1, 326 aa), CYFUS_RS33935 (WP_095988999.1, 526 aa)
- LeuC, 3-isopropylmalate dehydratase large subunit (COG0065; EC 4.2.1.33): CYFUS_RS33940 (WP_095989000.1, 476 aa)
- LeuD, 3-isopropylmalate dehydratase small subunit (COG0066; EC 4.2.1.33): CYFUS_RS33945 (WP_095989001.1, 191 aa)
- IlvE, Branched-chain amino acid aminotransferase (COG0115; EC 2.6.1.42): CYFUS_RS08920 (WP_095984838.1, 269 aa), CYFUS_RS32705 (WP_095988788.1, 315 aa), CYFUS_RS33930 (WP_095988998.1, 306 aa), CYFUS_RS49785 (WP_198316417.1, 356 aa)
- AspB, Alanine aminotransferase (COG0436; EC 2.6.1.2): CYFUS_RS04110 (WP_095984041.1, 429 aa), CYFUS_RS05525 (WP_095984277.1, 399 aa), CYFUS_RS09145 (WP_095984873.1, 390 aa), CYFUS_RS11705 (WP_095991951.1, 420 aa), CYFUS_RS26000 (WP_095987682.1, 397 aa), CYFUS_RS28260 (WP_095988055.1, 396 aa), CYFUS_RS31080 (WP_095988514.1, 394 aa), CYFUS_RS49075 (WP_095991528.1, 374 aa)
Not found in this genome: TyrB (COG1448)
